Path2Models BMID000000141841: Arginine and proline metabolism
Organism: Burkholderia thailandensis (strain E264 / ATCC 700388 / DSM 13276 / CIP 106301)
63 reactions and 125 genes.
The model assigns no subsystems; reactions are grouped by the KEGG pathway of their KEGG reaction, so a group may be only a fragment of its pathway. Arrows are two-way because the pipeline did not curate directions.

1. L-Glutamate:ammonia ligase (ADP-forming) (MNXR32767_i), EC 6.3.1.2
   H(+) + L-glutamine zwitterion + ADP + phosphate <=> NH4(+) + ATP + L-glutamate  (intracellular)
   Genes: BTH_RS21540 [BTH_I1828] or glnA [BTH_I1844] or BTH_RS09955 [BTH_II1946] or BTH_RS09160 [BTH_II1788] or MetaCyc_GJMY_5289_MONOMER or MetaCyc_GJMY_1828_MONOMER or MetaCyc_GJMY_1844_MONOMER
   KEGG R00253

2. L-glutamate:NAD+ oxidoreductase (deaminating) (MNXR32818_i), EC 1.4.1.2, 1.4.1.3, 1.4.1.4
   H2O + NAD(+) + L-glutamate <=> H(+) + NADH(2-) + NH4(+) + 2-oxoglutarate  (intracellular)
   Genes: BTH_RS18435 [BTH_I1224] or BTH_RS27545 [BTH_I3013] or BTH_RS27550 [BTH_I3014]
   KEGG R00243

3. L-Glutamate:NADP+ oxidoreductase (deaminating) (MNXR33333_i), EC 1.4.1.13, 1.4.1.2, 1.4.1.3, 1.4.1.4
   H2O + NADP(+) + L-glutamate <=> H(+) + NH4(+) + 2-oxoglutarate + NADPH  (intracellular)
   Genes: BTH_RS18435 [BTH_I1224] or BTH_RS27545 [BTH_I3013] or BTH_RS27550 [BTH_I3014] or MetaCyc_GJMY_1224_MONOMER or MetaCyc_GJMY_3014_MONOMER or MetaCyc_GJMY_3013_MONOMER
   KEGG R00248

4. N2-Acetyl-L-ornithine:2-oxoglutarate aminotransferase (MNXR30610_i), EC 2.6.1.11
   2-oxoglutarate + N(2)-acetyl-L-ornithine zwitterion <=> 2-acetamido-5-oxopentanoate + L-glutamate  (intracellular)
   Genes: BTH_RS16240 [BTH_I0791] or BTH_RS21260 [BTH_I1775] or MetaCyc_GJMY_1775_MONOMER
   KEGG R02283

5. N-acetyl-L-glutamate-5-semialdehyde:NADP+ 5-oxidoreductase (phosphrylating) (MNXR571_i), EC 1.2.1.38
   H(+) + N-acetyl-L-gamma-glutamyl phosphate(3-) + NADPH <=> 2-acetamido-5-oxopentanoate + NADP(+) + phosphate  (intracellular)
   Genes: argC [BTH_I3114] or MetaCyc_GJMY_3114_MONOMER
   KEGG R03443

6. (S)-1-pyrroline-5-carboxylate:NADP+ oxidoreductase (MNXR32829_i), EC 1.5.1.12
   2 H2O + (S)-1-pyrroline-5-carboxylate + NADP(+) <=> H(+) + NADPH + L-glutamate  (intracellular)
   Genes: putA [BTH_I3301] or MetaCyc_GJMY_3301_MONOMER
   KEGG R00708

7. L-Glutamine amidohydrolase (MNXR32746_i), EC 1.4.1.13, 1.4.7.1, 3.5.1.2, 3.5.1.38, 4.3.3.6, 6.3.5.4, 6.3.5.5
   H2O + L-glutamine zwitterion <=> NH4(+) + L-glutamate  (intracellular)
   Genes: BTH_RS09160 [BTH_II1788] or BTH_RS21540 [BTH_I1828] or glnA [BTH_I1844] or BTH_RS09955 [BTH_II1946] or MetaCyc_GJMY_5127_MONOMER or MetaCyc_GJMY_2441_MONOMER or MetaCyc_GJMY_3014_MONOMER or MetaCyc_GJMY_2782_MONOMER or MetaCyc_GJMY_2784_MONOMER or MetaCyc_GJMY_3013_MONOMER or MetaCyc_GJMY_3576_MONOMER or MetaCyc_GJMY_5092_MONOMER or MetaCyc_GJMY_5131_MONOMER
   KEGG R00256

8. (S)-1-pyrroline-5-carboxylate:NAD+ oxidoreductase (MNXR32068_i), EC 1.5.1.-, 1.5.1.12
   2 H2O + (S)-1-pyrroline-5-carboxylate + NAD(+) <=> H(+) + NADH(2-) + L-glutamate  (intracellular)
   Genes: putA [BTH_I3301]
   KEGG R00707

9. acetyl-CoA:L-glutamate N-acetyltransferase (MNXR30582_i), EC 2.1.4.1, 2.3.1.1
   H(+) + CoA + N-acetyl-L-glutamate(2-) <=> acetyl-CoA(4-) + L-glutamate  (intracellular)
   Genes: argJ [BTH_I1128] or argA [BTH_I1837] or MetaCyc_GJMY_1837_MONOMER
   KEGG R00259

10. acetyl-CoA:putrescine N-acetyltransferase (MNXR4515_i), EC 2.3.1.57
   H(+) + N-acetylputrescinium + CoA <=> putrescine + acetyl-CoA(4-)  (intracellular)
   Genes: speG [BTH_I0081] or MetaCyc_GJMY_81_MONOMER
   KEGG R01154

11. S-adenosylmethioninamine:putrescine 3-aminopropyltransferase (MNXR4892_i), EC 2.5.1.16
   H(+) + spermidine(3+) + 5'-S-methyl-5'-thioadenosine <=> putrescine + S-adenosylmethioninaminium  (intracellular)
   Genes: speE [BTH_I1194] or BTH_RS06430 [BTH_II1257] or MetaCyc_GJMY_1194_MONOMER or MetaCyc_GJMY_4600_MONOMER
   KEGG R01920

12. S-adenosylmethioninamine:spermidine 3-aminopropyltransferase (MNXR4895_i), EC 2.5.1.16, 2.5.1.22
   H(+) + 5'-S-methyl-5'-thioadenosine + spermine(4+) <=> spermidine(3+) + S-adenosylmethioninaminium  (intracellular)
   Genes: speE [BTH_I1194] or BTH_RS06430 [BTH_II1257]
   KEGG R02869

13. S-adenosyl-L-methionine carboxy-lyase [(5-deoxy-5-adenosyl)(3-aminopropyl)methylsulfonium-forming] (MNXR484_i), EC 4.1.1.50
   H(+) + S-adenosyl-L-methionine <=> CO(2) + S-adenosylmethioninaminium  (intracellular)
   KEGG R00178

14. Urea amidohydrolase (MNXR5297_i), EC 3.5.1.5
   2 H(+) + urea + H2O <=> CO(2) + 2 NH4(+)  (intracellular)
   Genes: ureC [BTH_I1496] or BTH_RS19835 [BTH_I1497] or ureA [BTH_I1498] or MetaCyc_GJMY_1496_MONOMER or MetaCyc_GJMY_1497_MONOMER or MetaCyc_GJMY_1498_MONOMER
   KEGG R00131

15. ATP:carbamate phosphotransferase (MNXR1064_i), EC 2.7.2.2
   2 H(+) + carbamoyl phosphate(2-) + ADP <=> CO(2) + NH4(+) + ATP  (intracellular)
   Genes: arcC [BTH_I2386] or MetaCyc_GJMY_2387_MONOMER
   KEGG R00150

16. L-arginine carboxy-lyase (agmatine-forming) (MNXR778_i), EC 4.1.1.19
   H(+) + L-argininium(1+) <=> CO(2) + agmatinium(2+)  (intracellular)
   Genes: BTH_RS16585 [BTH_I0861] or MetaCyc_GJMY_861_MONOMER
   KEGG R00566

17. Agmatine amidinohydrolase (MNXR558_i), EC 3.5.3.11
   H2O + agmatinium(2+) <=> urea + putrescine  (intracellular)
   Genes: speB [BTH_II0784] or speB [BTH_II1941] or MetaCyc_GJMY_4127_MONOMER or MetaCyc_GJMY_5284_MONOMER
   KEGG R01157

18. putrescine:pyruvate aminotransferase (MNXR18336_i), EC 2.6.1.-
   putrescine + pyruvate <=> L-alanine zwitterion + 4-ammoniobutanal  (intracellular)
   Genes: BTH_RS21545 [BTH_I1829]
   KEGG R08714

19. 4-Aminobutyraldehyde:NAD+ oxidoreductase (MNXR14923_i), EC 1.2.1.3
   H2O + 4-ammoniobutanal + NADP(+) <=> 2 H(+) + 4-aminobutanoate + NADPH  (intracellular)
   Genes: BTH_RS16670 [BTH_I0877] or BTH_RS23775 [BTH_I2271] or adh [BTH_I3247] or amaB [BTH_II0898] or BTH_RS10700 [BTH_II2092]
   KEGG R01986

20. 4-aminobutanal:NAD+ 1-oxidoreductase (MNXR337_i), EC 1.2.1.-, 1.2.1.19, 1.2.1.3
   H2O + 4-ammoniobutanal + NAD(+) <=> 2 H(+) + NADH(2-) + 4-aminobutanoate  (intracellular)
   Genes: BTH_RS16670 [BTH_I0877] or BTH_RS23775 [BTH_I2271] or adh [BTH_I3247] or amaB [BTH_II0898] or BTH_RS10700 [BTH_II2092] or MetaCyc_GJMY_5435_MONOMER
   KEGG R02549

21. L-Proline:NAD+ 5-oxidoreductase (MNXR4062_i), EC 1.5.1.2, 1.5.99.8
   H(+) + H(+) + NADH(2-) + (S)-1-pyrroline-5-carboxylate <=> L-proline + NAD(+)  (intracellular)
   Genes: proC [BTH_I1287] or putA [BTH_I3301]
   KEGG R01248

22. trans-4-Hydroxy-L-proline:NAD+ 5-oxidoreductase (MNXR3011_i), EC 1.5.1.12, 1.5.1.2
   H(+) + H(+) + NADH(2-) + 1-pyrroline-3-hydroxy-5-carboxylate <=> NAD(+) + trans-4-hydroxy-L-proline zwitterion  (intracellular)
   Genes: proC [BTH_I1287]
   KEGG R03291

23. trans-4-Hydroxy-L-proline:NADP+ 5-oxidoreductase (MNXR3012_i), EC 1.5.1.12, 1.5.1.2
   H(+) + H(+) + NADPH + 1-pyrroline-3-hydroxy-5-carboxylate <=> NADP(+) + trans-4-hydroxy-L-proline zwitterion  (intracellular)
   Genes: proC [BTH_I1287]
   KEGG R03293

24. trans-4-Hydroxy-L-proline 2-epimerase (MNXR5442_i), EC 5.1.1.8
   cis-4-hydroxy-D-proline zwitterion <=> trans-4-hydroxy-L-proline zwitterion  (intracellular)
   Genes: BTH_RS10575 [BTH_II2067] or MetaCyc_GJMY_5410_MONOMER
   KEGG R03296

25. trans-4-Hydroxy-L-proline:(acceptor) oxidoreductase (MNXR59472_i), EC 1.5.-.-, 1.5.1.12, 1.5.99.8
   H(+) + FADH2 + 1-pyrroline-3-hydroxy-5-carboxylate <=> trans-4-hydroxy-L-proline zwitterion + FAD  (intracellular)
   Genes: proC [BTH_I1287]
   KEGG R03295

26. L-Proline:NADP+ 5-oxidoreductase (MNXR55820_i), EC 1.5.1.2
   2 H(+) + (S)-1-pyrroline-5-carboxylate + NADPH <=> L-proline + NADP(+)  (intracellular)
   Genes: proC [BTH_I1287] or putA [BTH_I3301] or MetaCyc_GJMY_1287_MONOMER
   KEGG R01251

27. L-1-Pyrroline-3-hydroxy-5-carboxylate:NADP+ oxidoreductase (MNXR26535_i), EC 1.5.1.12
   2 H2O + NADP(+) + 1-pyrroline-3-hydroxy-5-carboxylate <=> H(+) + 4-hydroxy-L-glutamate(1-) + NADPH  (intracellular)
   Genes: putA [BTH_I3301]
   KEGG R04445

28. L-1-Pyrroline-3-hydroxy-5-carboxylate:NAD+ oxidoreductase (MNXR26532_i), EC 1.5.1.-, 1.5.1.12
   2 H2O + NAD(+) + 1-pyrroline-3-hydroxy-5-carboxylate <=> H(+) + NADH(2-) + 4-hydroxy-L-glutamate(1-)  (intracellular)
   Genes: putA [BTH_I3301] or MetaCyc_GJMY_3301_MONOMER
   KEGG R04444

29. L-erythro-4-Hydroxyglutamate:NAD+ oxidoreductase (MNXR54919_i), EC 1.5.1.12, 1.5.99.8
   H2O + L-4-hydroxyglutamate semialdehyde + NAD(+) <=> 2 H(+) + NADH(2-) + 4-hydroxy-L-glutamate(1-)  (intracellular)
   Genes: putA [BTH_I3301]
   KEGG R05051

30. D-Aspartate:2-oxoglutarate aminotransferase (MNXR59767_i), EC 2.6.1.21
   4-hydroxy-L-glutamate(1-) + oxaloacetate <=> D-4-hydroxy-2-oxoglutarate + D-aspartate(1-)  (intracellular)
   Genes: BTH_RS14125 [BTH_I0381]
   KEGG R05053

31. D-4-Hydroxy-2-oxoglutarate glyoxylate-lyase (MNXR56317_i), EC 4.1.1.3, 4.1.2.14, 4.1.3.16
   pyruvate + glyoxylate <=> D-4-hydroxy-2-oxoglutarate  (intracellular)
   Genes: eda [BTH_I1218]
   KEGG R00471

32. L-erythro-4-hydroxyglutamate:2-oxoglutarate aminotransferase (MNXR59766_i), EC 2.6.1.1, 2.6.1.23
   2-oxoglutarate + 4-hydroxy-L-glutamate(1-) <=> L-glutamate + D-4-hydroxy-2-oxoglutarate  (intracellular)
   Genes: BTH_RS14125 [BTH_I0381]
   KEGG R05052

33. N2-Acetyl-L-ornithine:L-glutamate N-acetyltransferase (MNXR33559_i), EC 2.3.1.35
   L-ornithinium(1+) + N-acetyl-L-glutamate(2-) <=> N(2)-acetyl-L-ornithine zwitterion + L-glutamate  (intracellular)
   Genes: argJ [BTH_I1128] or argE [BTH_I2086] or MetaCyc_GJMY_1128_MONOMER
   KEGG R02282

34. N2-Acetyl-L-ornithine amidohydrolase (MNXR437_i), EC 3.5.1.14, 3.5.1.16
   H2O + N(2)-acetyl-L-ornithine zwitterion <=> L-ornithinium(1+) + acetate  (intracellular)
   Genes: argE [BTH_I2086] or argJ [BTH_I1128] or MetaCyc_GJMY_2087_MONOMER
   KEGG R00669

35. Carbamoyl-phosphate:L-ornithine carbamoyltransferase (MNXR3940_i), EC 2.1.3.3
   H(+) + L-citrulline zwitterion + phosphate <=> L-ornithinium(1+) + carbamoyl phosphate(2-)  (intracellular)
   Genes: BTH_RS24370 [BTH_I2385] or MetaCyc_GJMY_732_MONOMER or MetaCyc_GJMY_2386_MONOMER
   KEGG R01398

36. L-ornithine ammonia-lyase (cyclizing; L-proline-forming) (MNXR3985_i), EC 4.3.1.12
   L-ornithinium(1+) <=> L-proline + NH4(+)  (intracellular)
   Genes: BTH_RS07465 [BTH_II1457] or MetaCyc_GJMY_4800_MONOMER
   KEGG R00671

37. 4-Guanidinobutanamide amidohydrolase (MNXR55041_i), EC 3.5.1.4
   H2O + 4-guanidiniumylbutanamide(1+) <=> 4-guanidinobutanoic acid zwitterion + NH4(+)  (intracellular)
   Genes: BTH_RS17480 [BTH_I1032] or BTH_RS01660 [BTH_II0320] or BTH_RS03760 [BTH_II0721] or BTH_RS07560 [BTH_II1476] or BTH_RS07605 [BTH_II1486] or MetaCyc_GJMY_1032_MONOMER or MetaCyc_GJMY_1615_MONOMER or MetaCyc_GJMY_3664_MONOMER or MetaCyc_GJMY_4064_MONOMER or MetaCyc_GJMY_4829_MONOMER or MetaCyc_GJMY_5671_MONOMER
   KEGG R03180

38. N2-succinyl-L-arginine iminohydrolase (decarboxylating) (MNXR4763_i), EC 2.6.1.69, 3.5.3.23
   2 H(+) + N(2)-(3-carboxylatopropionyl)-L-arginine(1-) + 2 H2O <=> N(2)-succinyl-L-ornithinate(1-) + CO(2) + 2 NH4(+)  (intracellular)
   Genes: astB [BTH_I1779] or MetaCyc_GJMY_1779_MONOMER
   KEGG R04189

39. Carbon-dioxide:ammonia ligase (ADP-forming,carbamate-phosphorylating) (MNXR6370_i), EC 6.3.4.16
   3 H(+) + carbamoyl phosphate(2-) + 2 ADP + phosphate <=> CO(2) + NH4(+) + H2O + 2 ATP  (intracellular)
   Genes: arcC [BTH_I2386]
   KEGG R00149

40. R07415 (MNXR2613_i), EC 1.4.3.-
   gamma-L-glutamylputrescinium(1+) + H2O + dioxygen <=> gamma-glutamyl-gamma-aminobutyraldehyde + NH4(+) + hydrogen peroxide  (intracellular)
   Genes: BTH_RS09995 [BTH_II1954]
   KEGG R07415

41. R07417 (MNXR17281_i), EC 1.2.1.-
   H(+) + H(+) + NADH(2-) + 4-(L-gamma-glutamylamino)butanoate <=> gamma-glutamyl-gamma-aminobutyraldehyde + H2O + NAD(+)  (intracellular)
   Genes: BTH_RS09935 [BTH_II1942]
   KEGG R07417

42. R07418 (MNXR2598_i), EC 1.2.1.-
   2 H(+) + 4-(L-gamma-glutamylamino)butanoate + NADPH <=> gamma-glutamyl-gamma-aminobutyraldehyde + H2O + NADP(+)  (intracellular)
   Genes: BTH_RS09935 [BTH_II1942]
   KEGG R07418

43. L-glutamate-5-semialdehyde:NADP+ 5-oxidoreductase (phosphorylating) (MNXR2454_i), EC 1.2.1.41
   H(+) + L-gamma-glutamyl phosphate(2-) + NADPH <=> L-glutamic 5-semialdehyde zwitterion + NADP(+) + phosphate  (intracellular)
   Genes: BTH_RS18385 [BTH_I1214] or MetaCyc_GJMY_1214_MONOMER
   KEGG R03313

44. L-Glutamate 5-semialdehyde:NAD+ oxidoreductase (MNXR32297_i), EC 1.5.1.12
   H2O + L-glutamic 5-semialdehyde zwitterion + NAD(+) <=> 2 H(+) + NADH(2-) + L-glutamate  (intracellular)
   Genes: putA [BTH_I3301]
   KEGG R00245

45. N-succinyl-L-glutamate amidohydrolase (MNXR32394_i), EC 3.5.1.96
   succinate(2-) + L-glutamate <=> N-(3-carboxylatopropanoyl)-L-glutamate(3-) + H2O  (intracellular)
   Genes: astE [BTH_I1780] or MetaCyc_GJMY_3356_MONOMER or MetaCyc_GJMY_5476_MONOMER or MetaCyc_GJMY_1780_MONOMER
   KEGG R00411

46. N-succinyl-L-glutamate 5-semialdehyde:NAD+ oxidoreductase (MNXR4831_i), EC 1.2.1.71
   2 H(+) + NADH(2-) + N-(3-carboxylatopropanoyl)-L-glutamate(3-) <=> N-succinyl-L-glutamic 5-semialdehyde(2-) + H2O + NAD(+)  (intracellular)
   Genes: astD [BTH_I1778] or MetaCyc_GJMY_3382_MONOMER or MetaCyc_GJMY_3842_MONOMER or MetaCyc_GJMY_4836_MONOMER or MetaCyc_GJMY_4974_MONOMER or MetaCyc_GJMY_5285_MONOMER or MetaCyc_GJMY_5413_MONOMER or MetaCyc_GJMY_5505_MONOMER or MetaCyc_GJMY_186_MONOMER or MetaCyc_GJMY_706_MONOMER or MetaCyc_GJMY_877_MONOMER or MetaCyc_GJMY_1778_MONOMER or MetaCyc_GJMY_2272_MONOMER or MetaCyc_GJMY_3247_MONOMER
   KEGG R05049

47. N4-Acetylaminobutanal:NAD+ oxidoreductase (MNXR3689_i), EC 1.2.1.3
   2 H(+) + NADH(2-) + 4-acetamidobutanoate <=> 4-acetamidobutanal + H2O + NAD(+)  (intracellular)
   Genes: BTH_RS16670 [BTH_I0877] or BTH_RS23775 [BTH_I2271] or adh [BTH_I3247] or amaB [BTH_II0898] or BTH_RS10700 [BTH_II2092] or MetaCyc_GJMY_3382_MONOMER or MetaCyc_GJMY_3842_MONOMER or MetaCyc_GJMY_4836_MONOMER or MetaCyc_GJMY_4974_MONOMER or MetaCyc_GJMY_5285_MONOMER or MetaCyc_GJMY_5413_MONOMER or MetaCyc_GJMY_5505_MONOMER or MetaCyc_GJMY_186_MONOMER or MetaCyc_GJMY_706_MONOMER or MetaCyc_GJMY_877_MONOMER or MetaCyc_GJMY_2272_MONOMER or MetaCyc_GJMY_3247_MONOMER
   KEGG R05050

48. N2-succinyl-L-ornithine:2-oxoglutarate 5-aminotransferase (MNXR32423_i), EC 2.6.1.81
   N(2)-succinyl-L-ornithinate(1-) + 2-oxoglutarate <=> N-succinyl-L-glutamic 5-semialdehyde(2-) + L-glutamate  (intracellular)
   Genes: MetaCyc_GJMY_1775_MONOMER
   KEGG R04217

49. ATP:L-glutamate 5-phosphotransferase (MNXR32778_i), EC 2.7.2.11
   ATP + L-glutamate <=> L-gamma-glutamyl phosphate(2-) + ADP  (intracellular)
   Genes: proB [BTH_I1143] or MetaCyc_GJMY_1143_MONOMER
   KEGG R00239

50. putrescine:2-oxoglutarate aminotransferase (MNXR32288_i), EC 2.6.1.29, 2.6.1.82
   putrescine + 2-oxoglutarate <=> 4-ammoniobutanal + L-glutamate  (intracellular)
   Genes: MetaCyc_GJMY_5434_MONOMER
   KEGG R01155

51. R03314 (MNXR2453_i)
   H(+) + H2O + (S)-1-pyrroline-5-carboxylate <=> L-glutamic 5-semialdehyde zwitterion  (intracellular)
   KEGG R03314

52. L-Arginine,NADPH:oxygen oxidoreductase (nitric-oxide-forming) (MNXR7577_i), EC 1.14.13.165, 1.14.13.39
   4 H2O + 2 L-citrulline zwitterion + 2 nitric oxide + 3 NADP(+) <=> H(+) + 4 dioxygen + 3 NADPH + 2 L-argininium(1+)  (intracellular)
   Genes: arcA [BTH_I2384]
   KEGG R00557

53. 2-(Nomega-L-arginino)succinate arginine-lyase (fumarate-forming) (MNXR782_i), EC 4.3.2.1
   L-argininium(1+) + fumarate(2-) <=> (N(omega)-L-arginino)succinate(1-)  (intracellular)
   Genes: argH [BTH_I0864] or BTH_RS22290 [BTH_I1971] or MetaCyc_GJMY_1972_MONOMER or MetaCyc_GJMY_864_MONOMER
   KEGG R01086

54. L-Citrulline:L-aspartate ligase (AMP-forming) (MNXR783_i), EC 6.3.4.5
   H(+) + diphosphate(3-) + AMP + (N(omega)-L-arginino)succinate(1-) <=> L-citrulline zwitterion + ATP + L-aspartate(1-)  (intracellular)
   Genes: argG [BTH_I0279] or MetaCyc_GJMY_279_MONOMER
   KEGG R01954

55. L-Arginine iminohydrolase (MNXR777_i), EC 3.5.3.15, 3.5.3.6
   H2O + L-argininium(1+) <=> NH4(+) + L-citrulline zwitterion  (intracellular)
   Genes: arcA [BTH_I2384] or MetaCyc_GJMY_2385_MONOMER
   KEGG R00552

56. N-acetyl-L-citrulline amidohydrolase (MNXR8886_i), EC 3.5.1.16, 3.5.1.-
   H2O + N-acetyl-L-citrullinate <=> L-citrulline zwitterion + acetate  (intracellular)
   Genes: argE [BTH_I2086] or MetaCyc_GJMY_2087_MONOMER
   KEGG R09107

57. N-Acetylputrescine acetylhydrolase (MNXR6538_i), EC 3.5.1.62
   putrescine + acetate <=> N-acetylputrescinium + H2O  (intracellular)
   Genes: speG [BTH_I0081] or MetaCyc_GJMY_4507_MONOMER or MetaCyc_GJMY_946_MONOMER
   KEGG R01156

58. Creatinine iminohydrolase (MNXR5481_i), EC 3.5.4.1, 3.5.4.21
   H(+) + creatinine + H2O <=> NH4(+) + N-methylhydantoin  (intracellular)
   Genes: codA [BTH_II1639]
   KEGG R02922

59. 1-Pyrroline-4-hydroxy-2-carboxylate aminohydrolase (decyclizing) (MNXR5984_i), EC 3.5.4.22
   H(+) + 4-hydroxy-1-pyrroline-2-carboxylate + H2O <=> NH4(+) + 2,5-dioxopentanoate  (intracellular)
   Genes: MetaCyc_GJMY_5411_MONOMER
   KEGG R02280

60. succinyl-CoA:L-arginine N2-succinyltransferase (MNXR879_i), EC 2.3.1.109
   H(+) + CoA + N(2)-(3-carboxylatopropionyl)-L-arginine(1-) <=> L-argininium(1+) + succinyl-CoA(5-)  (intracellular)
   Genes: aruF [BTH_I1776] or astA [BTH_I1777]
   KEGG R00832

61. L-proline:(acceptor) oxidoreductase (MNXR56693_i), EC 1.5.99.8
   H(+) + AH2 + (S)-1-pyrroline-5-carboxylate <=> L-proline + an oxidized electron acceptor  (intracellular)
   Genes: putA [BTH_I3301] or proC [BTH_I1287]
   KEGG R01253

62. R00135 (MNXR59113_i), EC 3.4.11.5
   H2O + a peptide <=> L-proline + a peptide  (intracellular)
   Genes: pip [BTH_II2193]
   KEGG R00135

63. ATP:N-acetyl-L-glutamate 5-phosphotransferase (MNXR382_i), EC 2.7.2.8
   ATP + N-acetyl-L-glutamate(2-) <=> N-acetyl-L-gamma-glutamyl phosphate(3-) + ADP  (intracellular)
   Genes: argB [BTH_I0160] or MetaCyc_GJMY_160_MONOMER
   KEGG R02649

Genes: ureC, BTH_RS19835, ureA, MetaCyc_GJMY_1496_MONOMER, MetaCyc_GJMY_1497_MONOMER, MetaCyc_GJMY_1498_MONOMER, arcC, MetaCyc_GJMY_2387_MONOMER, argG, MetaCyc_GJMY_279_MONOMER, argH, BTH_RS22290, MetaCyc_GJMY_1972_MONOMER, MetaCyc_GJMY_864_MONOMER, BTH_RS18435, BTH_RS27545, BTH_RS27550, MetaCyc_GJMY_1224_MONOMER, MetaCyc_GJMY_3014_MONOMER, MetaCyc_GJMY_3013_MONOMER, BTH_RS21540, glnA, BTH_RS09955, BTH_RS09160, MetaCyc_GJMY_5289_MONOMER, MetaCyc_GJMY_1828_MONOMER, MetaCyc_GJMY_1844_MONOMER, MetaCyc_GJMY_5127_MONOMER, MetaCyc_GJMY_2441_MONOMER, MetaCyc_GJMY_2782_MONOMER, MetaCyc_GJMY_2784_MONOMER, MetaCyc_GJMY_3576_MONOMER, MetaCyc_GJMY_5092_MONOMER, MetaCyc_GJMY_5131_MONOMER, putA, MetaCyc_GJMY_3301_MONOMER, speE, BTH_RS06430, MetaCyc_GJMY_1194_MONOMER, MetaCyc_GJMY_4600_MONOMER, BTH_RS24370, MetaCyc_GJMY_732_MONOMER, MetaCyc_GJMY_2386_MONOMER, argJ, argA, MetaCyc_GJMY_1837_MONOMER, argB, MetaCyc_GJMY_160_MONOMER, argC, MetaCyc_GJMY_3114_MONOMER, BTH_RS16240, BTH_RS21260, MetaCyc_GJMY_1775_MONOMER, argE, MetaCyc_GJMY_2087_MONOMER, MetaCyc_GJMY_1128_MONOMER, proC, MetaCyc_GJMY_1287_MONOMER, pip, BTH_RS14125, eda, BTH_RS17480, BTH_RS01660, BTH_RS03760, BTH_RS07560, BTH_RS07605, MetaCyc_GJMY_1032_MONOMER, MetaCyc_GJMY_1615_MONOMER, MetaCyc_GJMY_3664_MONOMER, MetaCyc_GJMY_4064_MONOMER, MetaCyc_GJMY_4829_MONOMER, MetaCyc_GJMY_5671_MONOMER, BTH_RS16585, MetaCyc_GJMY_861_MONOMER, speB, MetaCyc_GJMY_4127_MONOMER, MetaCyc_GJMY_5284_MONOMER, aruF, astA, astB, MetaCyc_GJMY_1779_MONOMER, astD, MetaCyc_GJMY_3382_MONOMER, MetaCyc_GJMY_3842_MONOMER, MetaCyc_GJMY_4836_MONOMER, MetaCyc_GJMY_4974_MONOMER, MetaCyc_GJMY_5285_MONOMER, MetaCyc_GJMY_5413_MONOMER, MetaCyc_GJMY_5505_MONOMER, MetaCyc_GJMY_186_MONOMER, MetaCyc_GJMY_706_MONOMER, MetaCyc_GJMY_877_MONOMER, MetaCyc_GJMY_1778_MONOMER, MetaCyc_GJMY_2272_MONOMER, MetaCyc_GJMY_3247_MONOMER, astE, MetaCyc_GJMY_3356_MONOMER, MetaCyc_GJMY_5476_MONOMER, MetaCyc_GJMY_1780_MONOMER, proB, MetaCyc_GJMY_1143_MONOMER, BTH_RS18385, MetaCyc_GJMY_1214_MONOMER, BTH_RS09995, BTH_RS09935, BTH_RS21545, BTH_RS16670, BTH_RS23775, adh, amaB, BTH_RS10700, MetaCyc_GJMY_5435_MONOMER, speG, MetaCyc_GJMY_81_MONOMER, arcA, MetaCyc_GJMY_2385_MONOMER, BTH_RS07465, MetaCyc_GJMY_4800_MONOMER, BTH_RS10575, MetaCyc_GJMY_5410_MONOMER, codA, MetaCyc_GJMY_4507_MONOMER, MetaCyc_GJMY_946_MONOMER, MetaCyc_GJMY_5411_MONOMER, MetaCyc_GJMY_5434_MONOMER